Lipid metabolism > lipid degradation > triacylglycerol lipase activities > diacyl-/triacylglycerol lipase activities > lipase (LIP)
Eucalyptus grandis, MapMan bin assignment (PLAZA 5.0)

Identifier: 5.7.1.2.2
Parent bin: Lipid metabolism > lipid degradation > triacylglycerol lipase activities > diacyl-/triacylglycerol lipase activities

Genes assigned to this bin (7):
- Eucgr.A01090
- LOC104418693 (triacylglycerol lipase 1)
- LOC104422700 (triacylglycerol lipase 2)
- LOC104423931 (triacylglycerol lipase 2)
- LOC104423932 (triacylglycerol lipase 2)
- LOC104423933 (triacylglycerol lipase 2)
- LOC104454759 (triacylglycerol lipase 2)
